MapMan bin: Protein homeostasis > proteolysis > serine-type peptidase activities > chloroplast Clp-type protease complex > chaperone component ClpC
Species: Marchantia polymorpha
Database: MapMan bin assignment (MapMan store resource 538)
Identifier: 19.4.2.9.4
Parent bin: Protein homeostasis > proteolysis > serine-type peptidase activities > chloroplast Clp-type protease complex

Genes assigned to this bin (1):
- mapoly0113s0004
